A KEGG organism pathway
Organism: Globicephala melas (long-finned pilot whale) (Eukaryotes > Animals > Mammals > Artiodactyla) (part 2 of 3)
Genes are placed on KEGG's reference pathway by orthology. The organism may not use every step.

Genes:
  132595388: 5S ribosomal RNA [K01981]
  132595389: 5S ribosomal RNA [K01981]
  132595390: 5S ribosomal RNA [K01981]
  132595391: 5S ribosomal RNA [K01981]
  132595392: 5S ribosomal RNA [K01981]
  132595393: 5S ribosomal RNA [K01981]
  132595394: 5S ribosomal RNA [K01981]
  132595395: 5S ribosomal RNA [K01981]
  132595396: 5S ribosomal RNA [K01981]
  132595397: 5S ribosomal RNA [K01981]
  132595398: 5S ribosomal RNA [K01981]
  132595399: 5S ribosomal RNA [K01981]
  132595400: 5S ribosomal RNA [K01981]
  132595401: 5S ribosomal RNA [K01981]
  132595402: 5S ribosomal RNA [K01981]
  132595403: 5S ribosomal RNA [K01981]
  132595404: 5S ribosomal RNA [K01981]
  132595405: 5S ribosomal RNA [K01981]
  132595406: 5S ribosomal RNA [K01981]
  132595407: 5S ribosomal RNA [K01981]
  132595408: 5S ribosomal RNA [K01981]
  132595409: 5S ribosomal RNA [K01981]
  132595410: 5S ribosomal RNA [K01981]
  132595411: 5S ribosomal RNA [K01981]
  132595412: 5S ribosomal RNA [K01981]
  132595413: 5S ribosomal RNA [K01981]
  132595414: 5S ribosomal RNA [K01981]
  132595415: 5S ribosomal RNA [K01981]
  132595416: 5S ribosomal RNA [K01981]
  132595417: 5S ribosomal RNA [K01981]
  132595418: 5S ribosomal RNA [K01981]
  132595419: 5S ribosomal RNA [K01981]
  132595420: 5S ribosomal RNA [K01981]
  132595421: 5S ribosomal RNA [K01981]
  132595422: 5S ribosomal RNA [K01981]
  132595423: 5S ribosomal RNA [K01981]
  132595424: 5S ribosomal RNA [K01981]
  132595425: 5S ribosomal RNA [K01981]
  132595426: 5S ribosomal RNA [K01981]
  132595427: 5S ribosomal RNA [K01981]
  132595428: 5S ribosomal RNA [K01981]
  132595429: 5S ribosomal RNA [K01981]
  132595430: 5S ribosomal RNA [K01981]
  132595431: 5S ribosomal RNA [K01981]
  132595432: 5S ribosomal RNA [K01981]
  132595433: 5S ribosomal RNA [K01981]
  132595434: 5S ribosomal RNA [K01981]
  132595435: 5S ribosomal RNA [K01981]
  132595436: 5S ribosomal RNA [K01981]
  132595437: 5S ribosomal RNA [K01981]
  132595438: 5S ribosomal RNA [K01981]
  132595439: 5S ribosomal RNA [K01981]
  132595440: 5S ribosomal RNA [K01981]
  132595441: 5S ribosomal RNA [K01981]
  132595442: 5S ribosomal RNA [K01981]
  132595443: 5S ribosomal RNA [K01981]
  132595444: 5S ribosomal RNA [K01981]
  132595445: 5S ribosomal RNA [K01981]
  132595446: 5S ribosomal RNA [K01981]
  132595447: 5S ribosomal RNA [K01981]
  132595448: 5S ribosomal RNA [K01981]
  132595449: 5S ribosomal RNA [K01981]
  132595450: 5S ribosomal RNA [K01981]
  132595451: 5S ribosomal RNA [K01981]
  132595452: 5S ribosomal RNA [K01981]
  132595453: 5S ribosomal RNA [K01981]
  132595454: 5S ribosomal RNA [K01981]
  132595455: 5S ribosomal RNA [K01981]
  132595456: 5S ribosomal RNA [K01981]
  132595457: 5S ribosomal RNA [K01981]
  132595458: 5S ribosomal RNA [K01981]
  132595459: 5S ribosomal RNA [K01981]
  132595460: 5S ribosomal RNA [K01981]
  132595461: 5S ribosomal RNA [K01981]
  132595462: 5S ribosomal RNA [K01981]
  132595463: 5S ribosomal RNA [K01981]
  132595464: 5S ribosomal RNA [K01981]
  132595465: 5S ribosomal RNA [K01981]
  132595466: 5S ribosomal RNA [K01981]
  132595467: 5S ribosomal RNA [K01981]
  132595468: 5S ribosomal RNA [K01981]
  132595469: 5S ribosomal RNA [K01981]
  132595470: 5S ribosomal RNA [K01981]
  132595471: 5S ribosomal RNA [K01981]
  132595472: 5S ribosomal RNA [K01981]
  132595473: 5S ribosomal RNA [K01981]
  132595474: 5S ribosomal RNA [K01981]
  132595475: 5S ribosomal RNA [K01981]
  132595476: 5S ribosomal RNA [K01981]
  132595477: 5S ribosomal RNA [K01981]
  132595478: 5S ribosomal RNA [K01981]
  132595479: 5S ribosomal RNA [K01981]
  132595480: 5S ribosomal RNA [K01981]
  132595481: 5S ribosomal RNA [K01981]
  132595482: 5S ribosomal RNA [K01981]
  132595483: 5S ribosomal RNA [K01981]
  132595484: 5S ribosomal RNA [K01981]
  132595485: 5S ribosomal RNA [K01981]
  132595486: 5S ribosomal RNA [K01981]
  132595487: 5S ribosomal RNA [K01981]
  132595488: 5S ribosomal RNA [K01981]
  132595489: 5S ribosomal RNA [K01981]
  132595490: 5S ribosomal RNA [K01981]
  132595491: 5S ribosomal RNA [K01981]
  132595492: 5S ribosomal RNA [K01981]
  132595493: 5S ribosomal RNA [K01981]
  132595494: 5S ribosomal RNA [K01981]
  132595495: 5S ribosomal RNA [K01981]
  132595496: 5S ribosomal RNA [K01981]
  132595497: 5S ribosomal RNA [K01981]
  132595498: 5S ribosomal RNA [K01981]
  132595499: 5S ribosomal RNA [K01981]
  132595500: 5S ribosomal RNA [K01981]
  132595501: 5S ribosomal RNA [K01981]
  132595502: 5S ribosomal RNA [K01981]
  132595503: 5S ribosomal RNA [K01981]
  132595504: 5S ribosomal RNA [K01981]
  132595505: 5S ribosomal RNA [K01981]
  132595506: 5S ribosomal RNA [K01981]
  132595507: 5S ribosomal RNA [K01981]
  132595508: 5S ribosomal RNA [K01981]
  132595509: 5S ribosomal RNA [K01981]
  132595510: 5S ribosomal RNA [K01981]
  132595511: 5S ribosomal RNA [K01981]
  132595512: 5S ribosomal RNA [K01981]
  132595513: 5S ribosomal RNA [K01981]
  132595514: 5S ribosomal RNA [K01981]
  132595515: 5S ribosomal RNA [K01981]
  132595516: 5S ribosomal RNA [K01981]
  132595517: 5S ribosomal RNA [K01981]
  132595518: 5S ribosomal RNA [K01981]
  132595519: 5S ribosomal RNA [K01981]
  132595520: 5S ribosomal RNA [K01981]
  132595521: 5S ribosomal RNA [K01981]
  132595522: 5S ribosomal RNA [K01981]
  132595523: 5S ribosomal RNA [K01981]
  132595524: 5S ribosomal RNA [K01981]
  132595525: 5S ribosomal RNA [K01981]
  132595526: 5S ribosomal RNA [K01981]
  132595527: 5S ribosomal RNA [K01981]
  132595528: 5S ribosomal RNA [K01981]
  132595529: 5S ribosomal RNA [K01981]
  132595530: 5S ribosomal RNA [K01981]
  132595531: 5S ribosomal RNA [K01981]
  132595532: 5S ribosomal RNA [K01981]
  132595534: 5S ribosomal RNA [K01981]
  132595535: 5S ribosomal RNA [K01981]
  132595536: 5S ribosomal RNA [K01981]
  132595537: 5S ribosomal RNA [K01981]
  132595538: 5S ribosomal RNA [K01981]
  132595539: 5S ribosomal RNA [K01981]
  132595540: 5S ribosomal RNA [K01981]
  132595541: 5S ribosomal RNA [K01981]
  132595542: 5S ribosomal RNA [K01981]
  132595543: 5S ribosomal RNA [K01981]
  132595544: 5S ribosomal RNA [K01981]
  132595545: 5S ribosomal RNA [K01981]
  132595546: 5S ribosomal RNA [K01981]
  132595547: 5S ribosomal RNA [K01981]
  132595548: 5S ribosomal RNA [K01981]
  132595549: 5S ribosomal RNA [K01981]
  132595550: 5S ribosomal RNA [K01981]
  132595551: 5S ribosomal RNA [K01981]
  132595552: 5S ribosomal RNA [K01981]
  132595553: 5S ribosomal RNA [K01981]
  132595554: 5S ribosomal RNA [K01981]
  132595555: 5S ribosomal RNA [K01981]
  132595556: 5S ribosomal RNA [K01981]
  132595557: 5S ribosomal RNA [K01981]
  132595558: 5S ribosomal RNA [K01981]
  132595559: 5S ribosomal RNA [K01981]
  132595560: 5S ribosomal RNA [K01981]
  132595561: 5S ribosomal RNA [K01981]
  132595562: 5S ribosomal RNA [K01981]
  132595563: 5S ribosomal RNA [K01981]
  132595564: 5S ribosomal RNA [K01981]
  132595565: 5S ribosomal RNA [K01981]
  132595566: 5S ribosomal RNA [K01981]
  132595567: 5S ribosomal RNA [K01981]
  132595568: 5S ribosomal RNA [K01981]
  132595569: 5S ribosomal RNA [K01981]
  132595570: 5S ribosomal RNA [K01981]
  132595571: 5S ribosomal RNA [K01981]
  132595572: 5S ribosomal RNA [K01981]
  132595573: 5S ribosomal RNA [K01981]
  132595574: 5S ribosomal RNA [K01981]
  132595575: 5S ribosomal RNA [K01981]
  132595576: 5S ribosomal RNA [K01981]
  132595577: 5S ribosomal RNA [K01981]
  132595578: 5S ribosomal RNA [K01981]
  132595579: 5S ribosomal RNA [K01981]
  132595580: 5S ribosomal RNA [K01981]
  132595581: 5S ribosomal RNA [K01981]
  132595582: 5S ribosomal RNA [K01981]
  132595583: 5S ribosomal RNA [K01981]
  132595584: 5S ribosomal RNA [K01981]
  132595585: 5S ribosomal RNA [K01981]
  132595594: 5S ribosomal RNA [K01981]
  132595595: 5S ribosomal RNA [K01981]
  132595596: 5S ribosomal RNA [K01981]
  132595597: 5S ribosomal RNA [K01981]
  132595599: 5S ribosomal RNA [K01981]
  132595600: 5S ribosomal RNA [K01981]
  132595601: 5S ribosomal RNA [K01981]
  132595602: 5S ribosomal RNA [K01981]
  132595603: 5S ribosomal RNA [K01981]
  132595604: 5S ribosomal RNA [K01981]
  132595605: 5S ribosomal RNA [K01981]
  132595606: 5S ribosomal RNA [K01981]
  132595607: 5S ribosomal RNA [K01981]
  132595608: 5S ribosomal RNA [K01981]
  132595609: 5S ribosomal RNA [K01981]
  132595610: 5S ribosomal RNA [K01981]
  132595611: 5S ribosomal RNA [K01981]
  132595612: 5S ribosomal RNA [K01981]
  132595613: 5S ribosomal RNA [K01981]
  132595614: 5S ribosomal RNA [K01981]
  132595615: 5S ribosomal RNA [K01981]
  132595616: 5S ribosomal RNA [K01981]
  132595617: 5S ribosomal RNA [K01981]
  132595618: 5S ribosomal RNA [K01981]
  132595619: 5S ribosomal RNA [K01981]
  132595620: 5S ribosomal RNA [K01981]
  132595621: 5S ribosomal RNA [K01981]
  132595622: 5S ribosomal RNA [K01981]
  132595623: 5S ribosomal RNA [K01981]
  132595624: 5S ribosomal RNA [K01981]
  132595625: 5S ribosomal RNA [K01981]
  132595626: 5S ribosomal RNA [K01981]
  132595627: 5S ribosomal RNA [K01981]
  132595628: 5S ribosomal RNA [K01981]
  132595629: 5S ribosomal RNA [K01981]
  132595630: 5S ribosomal RNA [K01981]
  132595631: 5S ribosomal RNA [K01981]
  132595632: 5S ribosomal RNA [K01981]
  132595633: 5S ribosomal RNA [K01981]
  132595634: 5S ribosomal RNA [K01981]
  132595635: 5S ribosomal RNA [K01981]
  132595636: 5S ribosomal RNA [K01981]
  132595637: 5S ribosomal RNA [K01981]
  132595638: 5S ribosomal RNA [K01981]
  132595639: 5S ribosomal RNA [K01981]
  132595640: 5S ribosomal RNA [K01981]
  132595641: 5S ribosomal RNA [K01981]
  132595642: 5S ribosomal RNA [K01981]
  132595643: 5S ribosomal RNA [K01981]
  132595644: 5S ribosomal RNA [K01981]
  132595645: 5S ribosomal RNA [K01981]
  132595646: 5S ribosomal RNA [K01981]
  132595647: 5S ribosomal RNA [K01981]
  132595648: 5S ribosomal RNA [K01981]
  132595649: 5S ribosomal RNA [K01981]
  132595650: 5S ribosomal RNA [K01981]
  132595651: 5S ribosomal RNA [K01981]
  132595652: 5S ribosomal RNA [K01981]
  132595653: 5S ribosomal RNA [K01981]
  132595654: 5S ribosomal RNA [K01981]
  132595655: 5S ribosomal RNA [K01981]
  132595656: 5S ribosomal RNA [K01981]
  132595657: 5S ribosomal RNA [K01981]
  132595658: 5S ribosomal RNA [K01981]
  132595659: 5S ribosomal RNA [K01981]
  132595660: 5S ribosomal RNA [K01981]
  132595661: 5S ribosomal RNA [K01981]
  132595662: 5S ribosomal RNA [K01981]
  132595663: 5S ribosomal RNA [K01981]
  132595665: 5S ribosomal RNA [K01981]
  132595666: 5S ribosomal RNA [K01981]
  132595667: 5S ribosomal RNA [K01981]
  132595668: 5S ribosomal RNA [K01981]
  132595669: 5S ribosomal RNA [K01981]
  132595670: 5S ribosomal RNA [K01981]
  132595671: 5S ribosomal RNA [K01981]
  132595672: 5S ribosomal RNA [K01981]
  132595673: 5S ribosomal RNA [K01981]
  132595674: 5S ribosomal RNA [K01981]
  132595675: 5S ribosomal RNA [K01981]
  132595676: 5S ribosomal RNA [K01981]
  132595677: 5S ribosomal RNA [K01981]
  132595678: 5S ribosomal RNA [K01981]
  132595679: 5S ribosomal RNA [K01981]
  132595680: 5S ribosomal RNA [K01981]
  132595681: 5S ribosomal RNA [K01981]
  132595682: 5S ribosomal RNA [K01981]
  132595683: 5S ribosomal RNA [K01981]
  132595684: 5S ribosomal RNA [K01981]
  132595685: 5S ribosomal RNA [K01981]
  132595686: 5S ribosomal RNA [K01981]
  132595687: 5S ribosomal RNA [K01981]
  132595688: 5S ribosomal RNA [K01981]
  132595689: 5S ribosomal RNA [K01981]
  132595690: 5S ribosomal RNA [K01981]
  132595691: 5S ribosomal RNA [K01981]
  132595692: 5S ribosomal RNA [K01981]
  132595695: 5S ribosomal RNA [K01981]
  132595696: 5S ribosomal RNA [K01981]
  132595697: 5S ribosomal RNA [K01981]
  132595698: 5S ribosomal RNA [K01981]
  132595699: 5S ribosomal RNA [K01981]
  132595700: 5S ribosomal RNA [K01981]
  132595701: 5S ribosomal RNA [K01981]
  132595702: 5S ribosomal RNA [K01981]
  132595703: 5S ribosomal RNA [K01981]
  132595704: 5S ribosomal RNA [K01981]
  132595705: 5S ribosomal RNA [K01981]
  132595706: 5S ribosomal RNA [K01981]
  132595707: 5S ribosomal RNA [K01981]
  132595708: 5S ribosomal RNA [K01981]
  132595709: 5S ribosomal RNA [K01981]
  132595710: 5S ribosomal RNA [K01981]
  132595711: 5S ribosomal RNA [K01981]
  132595712: 5S ribosomal RNA [K01981]
  132595713: 5S ribosomal RNA [K01981]
  132595714: 5S ribosomal RNA [K01981]
  132595745: 5S ribosomal RNA [K01981]
  132595746: 5S ribosomal RNA [K01981]
  132595747: 5S ribosomal RNA [K01981]
  132595748: 5S ribosomal RNA [K01981]
  132595749: 5S ribosomal RNA [K01981]
  132595750: 5S ribosomal RNA [K01981]
  132595751: 5S ribosomal RNA [K01981]
  132595752: 5S ribosomal RNA [K01981]
  132595753: 5S ribosomal RNA [K01981]
  132595754: 5S ribosomal RNA [K01981]
  132595755: 5S ribosomal RNA [K01981]
  132595756: 5S ribosomal RNA [K01981]
  132595757: 5S ribosomal RNA [K01981]
  132595758: 5S ribosomal RNA [K01981]
  132595759: 5S ribosomal RNA [K01981]
  132595760: 5S ribosomal RNA [K01981]
  132595761: 5S ribosomal RNA [K01981]
  132595762: 5S ribosomal RNA [K01981]
  132595763: 5S ribosomal RNA [K01981]
  132595764: 5S ribosomal RNA [K01981]
  132595765: 5S ribosomal RNA [K01981]
  132595766: 5S ribosomal RNA [K01981]
  132595767: 5S ribosomal RNA [K01981]
  132595768: 5S ribosomal RNA [K01981]
  132595769: 5S ribosomal RNA [K01981]
  132595770: 5S ribosomal RNA [K01981]
  132595771: 5S ribosomal RNA [K01981]
  132595772: 5S ribosomal RNA [K01981]
  132595773: 5S ribosomal RNA [K01981]
  132595774: 5S ribosomal RNA [K01981]
  132595775: 5S ribosomal RNA [K01981]
  132595776: 5S ribosomal RNA [K01981]
  132595777: 5S ribosomal RNA [K01981]
  132595778: 5S ribosomal RNA [K01981]
  132595779: 5S ribosomal RNA [K01981]
  132595780: 5S ribosomal RNA [K01981]
  132595781: 5S ribosomal RNA [K01981]
  132595782: 5S ribosomal RNA [K01981]
  132595783: 5S ribosomal RNA [K01981]
  132595784: 5S ribosomal RNA [K01981]
  132595785: 5S ribosomal RNA [K01981]
  132595786: 5S ribosomal RNA [K01981]
  132595787: 5S ribosomal RNA [K01981]
  132595788: 5S ribosomal RNA [K01981]
  132595789: 5S ribosomal RNA [K01981]
  132595790: 5S ribosomal RNA [K01981]
  132595791: 5S ribosomal RNA [K01981]
  132595792: 5S ribosomal RNA [K01981]
  132595793: 5S ribosomal RNA [K01981]
  132595794: 5S ribosomal RNA [K01981]
  132595795: 5S ribosomal RNA [K01981]
  132595796: 5S ribosomal RNA [K01981]
  132595797: 5S ribosomal RNA [K01981]
  132595798: 5S ribosomal RNA [K01981]
  132595799: 5S ribosomal RNA [K01981]
  132595800: 5S ribosomal RNA [K01981]
  132595801: 5S ribosomal RNA [K01981]
  132595802: 5S ribosomal RNA [K01981]
  132595803: 5S ribosomal RNA [K01981]
  132595804: 5S ribosomal RNA [K01981]
  132595805: 5S ribosomal RNA [K01981]
  132595806: 5S ribosomal RNA [K01981]
  132595807: 5S ribosomal RNA [K01981]
  132595808: 5S ribosomal RNA [K01981]
  132595809: 5S ribosomal RNA [K01981]
  132595810: 5S ribosomal RNA [K01981]
  132595811: 5S ribosomal RNA [K01981]
  132595812: 5S ribosomal RNA [K01981]
  132595813: 5S ribosomal RNA [K01981]
  132595814: 5S ribosomal RNA [K01981]
  132595815: 5S ribosomal RNA [K01981]
  132595816: 5S ribosomal RNA [K01981]
  132595817: 5S ribosomal RNA [K01981]
  132595818: 5S ribosomal RNA [K01981]
  132595819: 5S ribosomal RNA [K01981]
  132595820: 5S ribosomal RNA [K01981]
  132595821: 5S ribosomal RNA [K01981]
  132595822: 5S ribosomal RNA [K01981]
  132595823: 5S ribosomal RNA [K01981]
  132595824: 5S ribosomal RNA [K01981]
  132595825: 5S ribosomal RNA [K01981]
  132595826: 5S ribosomal RNA [K01981]
  132595827: 5S ribosomal RNA [K01981]
  132595828: 5S ribosomal RNA [K01981]
  132595829: 5S ribosomal RNA [K01981]
  132595830: 5S ribosomal RNA [K01981]
  132595831: 5S ribosomal RNA [K01981]
  132595832: 5S ribosomal RNA [K01981]
  132595833: 5S ribosomal RNA [K01981]
  132595834: 5S ribosomal RNA [K01981]
  132595835: 5S ribosomal RNA [K01981]
  132595836: 5S ribosomal RNA [K01981]
  132595837: 5S ribosomal RNA [K01981]
  132595838: 5S ribosomal RNA [K01981]
  132595839: 5S ribosomal RNA [K01981]
  132595840: 5S ribosomal RNA [K01981]
  132595841: 5S ribosomal RNA [K01981]
  132595842: 5S ribosomal RNA [K01981]
  132595843: 5S ribosomal RNA [K01981]
  132595844: 5S ribosomal RNA [K01981]
  132595845: 5S ribosomal RNA [K01981]
  132595846: 5S ribosomal RNA [K01981]
  132595847: 5S ribosomal RNA [K01981]
  132595848: 5S ribosomal RNA [K01981]
  132595849: 5S ribosomal RNA [K01981]
  132595850: 5S ribosomal RNA [K01981]
  132595851: 5S ribosomal RNA [K01981]
  132595852: 5S ribosomal RNA [K01981]
  132595853: 5S ribosomal RNA [K01981]
  132595854: 5S ribosomal RNA [K01981]
  132595855: 5S ribosomal RNA [K01981]
  132595856: 5S ribosomal RNA [K01981]
  132595857: 5S ribosomal RNA [K01981]
  132595858: 5S ribosomal RNA [K01981]
  132595859: 5S ribosomal RNA [K01981]
  132595860: 5S ribosomal RNA [K01981]
  132595861: 5S ribosomal RNA [K01981]
  132595862: 5S ribosomal RNA [K01981]
  132595863: 5S ribosomal RNA [K01981]
  132595864: 5S ribosomal RNA [K01981]
  132595865: 5S ribosomal RNA [K01981]
  132595866: 5S ribosomal RNA [K01981]
  132595867: 5S ribosomal RNA [K01981]
  132595868: 5S ribosomal RNA [K01981]
  132595869: 5S ribosomal RNA [K01981]
  132595870: 5S ribosomal RNA [K01981]
  132595871: 5S ribosomal RNA [K01981]
  132595872: 5S ribosomal RNA [K01981]
  132595873: 5S ribosomal RNA [K01981]
  132595874: 5S ribosomal RNA [K01981]
  132595875: 5S ribosomal RNA [K01981]
  132595876: 5S ribosomal RNA [K01981]
  132595877: 5S ribosomal RNA [K01981]
  132595878: 5S ribosomal RNA [K01981]
  132595879: 5S ribosomal RNA [K01981]
  132595880: 5S ribosomal RNA [K01981]
  132595881: 5S ribosomal RNA [K01981]
  132595882: 5S ribosomal RNA [K01981]
  132595883: 5S ribosomal RNA [K01981]
  132595884: 5S ribosomal RNA [K01981]
  132595885: 5S ribosomal RNA [K01981]
  132595886: 5S ribosomal RNA [K01981]
  132595887: 5S ribosomal RNA [K01981]
  132595888: 5S ribosomal RNA [K01981]
  132595889: 5S ribosomal RNA [K01981]
  132595890: 5S ribosomal RNA [K01981]
  132595891: 5S ribosomal RNA [K01981]
  132595892: 5S ribosomal RNA [K01981]
  132595893: 5S ribosomal RNA [K01981]
  132595894: 5S ribosomal RNA [K01981]
  132595895: 5S ribosomal RNA [K01981]
  132595896: 5S ribosomal RNA [K01981]
  132595897: 5S ribosomal RNA [K01981]
  132595898: 5S ribosomal RNA [K01981]
  132595899: 5S ribosomal RNA [K01981]
  132595900: 5S ribosomal RNA [K01981]
  132595901: 5S ribosomal RNA [K01981]
  132595902: 5S ribosomal RNA [K01981]
  132595903: 5S ribosomal RNA [K01981]
  132595904: 5S ribosomal RNA [K01981]
  132595905: 5S ribosomal RNA [K01981]
  132595906: 5S ribosomal RNA [K01981]
  132595907: 5S ribosomal RNA [K01981]
  132595908: 5S ribosomal RNA [K01981]
  132595909: 5S ribosomal RNA [K01981]
  132595910: 5S ribosomal RNA [K01981]
  132595911: 5S ribosomal RNA [K01981]
  132595912: 5S ribosomal RNA [K01981]
  132595913: 5S ribosomal RNA [K01981]
  132595914: 5S ribosomal RNA [K01981]
  132595915: 5S ribosomal RNA [K01981]
  132595916: 5S ribosomal RNA [K01981]
  132595917: 5S ribosomal RNA [K01981]
  132595918: 5S ribosomal RNA [K01981]
  132595919: 5S ribosomal RNA [K01981]
  132595920: 5S ribosomal RNA [K01981]
  132595921: 5S ribosomal RNA [K01981]
  132595922: 5S ribosomal RNA [K01981]
  132595923: 5S ribosomal RNA [K01981]
  132595924: 5S ribosomal RNA [K01981]
  132595925: 5S ribosomal RNA [K01981]
  132595926: 5S ribosomal RNA [K01981]
  132595927: 5S ribosomal RNA [K01981]
  132595928: 5S ribosomal RNA [K01981]
  132595929: 5S ribosomal RNA [K01981]
  132595930: 5S ribosomal RNA [K01981]
  132595931: 5S ribosomal RNA [K01981]
  132595932: 5S ribosomal RNA [K01981]
  132595933: 5S ribosomal RNA [K01981]
  132595934: 5S ribosomal RNA [K01981]
  132595937: 5S ribosomal RNA [K01981]
  132595938: 5S ribosomal RNA [K01981]
  132595939: 5S ribosomal RNA [K01981]
  132595940: 5S ribosomal RNA [K01981]
  132595941: 5S ribosomal RNA [K01981]
  132595942: 5S ribosomal RNA [K01981]
  132595943: 5S ribosomal RNA [K01981]
  132595944: 5S ribosomal RNA [K01981]
  132595945: 5S ribosomal RNA [K01981]
  132595946: 5S ribosomal RNA [K01981]
  132595947: 5S ribosomal RNA [K01981]
  132595948: 5S ribosomal RNA [K01981]
  132595949: 5S ribosomal RNA [K01981]
  132595950: 5S ribosomal RNA [K01981]
  132595951: 5S ribosomal RNA [K01981]
  132595952: 5S ribosomal RNA [K01981]
  132595953: 5S ribosomal RNA [K01981]
  132595954: 5S ribosomal RNA [K01981]
  132595955: 5S ribosomal RNA [K01981]
  132595956: 5S ribosomal RNA [K01981]
  132595957: 5S ribosomal RNA [K01981]
  132595958: 5S ribosomal RNA [K01981]
  132595959: 5S ribosomal RNA [K01981]
  132595960: 5S ribosomal RNA [K01981]
  132595961: 5S ribosomal RNA [K01981]
  132595962: 5S ribosomal RNA [K01981]
  132595963: 5S ribosomal RNA [K01981]
  132595964: 5S ribosomal RNA [K01981]
  132595965: 5S ribosomal RNA [K01981]
  132595966: 5S ribosomal RNA [K01981]
  132595967: 5S ribosomal RNA [K01981]
  132595968: 5S ribosomal RNA [K01981]
  132595969: 5S ribosomal RNA [K01981]
  132595970: 5S ribosomal RNA [K01981]
  132595971: 5S ribosomal RNA [K01981]
  132595972: 5S ribosomal RNA [K01981]
  132595973: 5S ribosomal RNA [K01981]
  132595974: 5S ribosomal RNA [K01981]
  132595978: 5S ribosomal RNA [K01981]
  132595979: 5S ribosomal RNA [K01981]
  132595980: 5S ribosomal RNA [K01981]
  132595981: 5S ribosomal RNA [K01981]
  132595982: 5S ribosomal RNA [K01981]
  132595983: 5S ribosomal RNA [K01981]
  132595984: 5S ribosomal RNA [K01981]
  132595985: 5S ribosomal RNA [K01981]
  132595986: 5S ribosomal RNA [K01981]
  132595987: 5S ribosomal RNA [K01981]
  132595988: 5S ribosomal RNA [K01981]
  132595989: 5S ribosomal RNA [K01981]
  132595990: 5S ribosomal RNA [K01981]
  132595991: 5S ribosomal RNA [K01981]
  132595992: 5S ribosomal RNA [K01981]
  132595993: 5S ribosomal RNA [K01981]
  132595994: 5S ribosomal RNA [K01981]
  132595995: 5S ribosomal RNA [K01981]
  132595996: 5S ribosomal RNA [K01981]
  132595997: 5S ribosomal RNA [K01981]
  132595998: 5S ribosomal RNA [K01981]
  132595999: 5S ribosomal RNA [K01981]
  132596000: 5S ribosomal RNA [K01981]
  132596001: 5S ribosomal RNA [K01981]
  132596002: 5S ribosomal RNA [K01981]
  132596003: 5S ribosomal RNA [K01981]
  132596004: 5S ribosomal RNA [K01981]
  132596005: 5S ribosomal RNA [K01981]
  132596006: 5S ribosomal RNA [K01981]
  132596007: 5S ribosomal RNA [K01981]
  132596008: 5S ribosomal RNA [K01981]
  132596009: 5S ribosomal RNA [K01981]
  132596010: 5S ribosomal RNA [K01981]
  132596011: 5S ribosomal RNA [K01981]
  132596012: 5S ribosomal RNA [K01981]
  132596013: 5S ribosomal RNA [K01981]
  132596014: 5S ribosomal RNA [K01981]
  132596015: 5S ribosomal RNA [K01981]
  132596016: 5S ribosomal RNA [K01981]
  132596017: 5S ribosomal RNA [K01981]
  132596018: 5S ribosomal RNA [K01981]
  132596019: 5S ribosomal RNA [K01981]
  132596020: 5S ribosomal RNA [K01981]
  132596021: 5S ribosomal RNA [K01981]
  132596022: 5S ribosomal RNA [K01981]
  132596023: 5S ribosomal RNA [K01981]
  132596024: 5S ribosomal RNA [K01981]
  132596025: 5S ribosomal RNA [K01981]
  132596026: 5S ribosomal RNA [K01981]
  132596027: 5S ribosomal RNA [K01981]
  132596028: 5S ribosomal RNA [K01981]
  132596029: 5S ribosomal RNA [K01981]
  132596030: 5S ribosomal RNA [K01981]
  132596031: 5S ribosomal RNA [K01981]
  132596032: 5S ribosomal RNA [K01981]
  132596033: 5S ribosomal RNA [K01981]
  132596034: 5S ribosomal RNA [K01981]
  132596035: 5S ribosomal RNA [K01981]
  132596036: 5S ribosomal RNA [K01981]
  132596037: 5S ribosomal RNA [K01981]
  132596038: 5S ribosomal RNA [K01981]
  132596039: 5S ribosomal RNA [K01981]
  132596040: 5S ribosomal RNA [K01981]
  132596041: 5S ribosomal RNA [K01981]
  132596042: 5S ribosomal RNA [K01981]
  132596044: 5S ribosomal RNA [K01981]
  132596045: 5S ribosomal RNA [K01981]
  132596046: 5S ribosomal RNA [K01981]
  132596047: 5S ribosomal RNA [K01981]
  132596048: 5S ribosomal RNA [K01981]
  132596049: 5S ribosomal RNA [K01981]
  132596050: 5S ribosomal RNA [K01981]
  132596051: 5S ribosomal RNA [K01981]
  132596052: 5S ribosomal RNA [K01981]
  132596053: 5S ribosomal RNA [K01981]
  132596054: 5S ribosomal RNA [K01981]
  132596055: 5S ribosomal RNA [K01981]
  132596056: 5S ribosomal RNA [K01981]
  132596057: 5S ribosomal RNA [K01981]
  132596058: 5S ribosomal RNA [K01981]
  132596059: 5S ribosomal RNA [K01981]
  132596060: 5S ribosomal RNA [K01981]
  132596061: 5S ribosomal RNA [K01981]
  132596062: 5S ribosomal RNA [K01981]
  132596063: 5S ribosomal RNA [K01981]
  132596064: 5S ribosomal RNA [K01981]
  132596065: 5S ribosomal RNA [K01981]
  132596066: 5S ribosomal RNA [K01981]
  132596067: 5S ribosomal RNA [K01981]
  132596068: 5S ribosomal RNA [K01981]
  132596069: 5S ribosomal RNA [K01981]
  132596070: 5S ribosomal RNA [K01981]
  132596071: 5S ribosomal RNA [K01981]
  132596072: 5S ribosomal RNA [K01981]
  132596073: 5S ribosomal RNA [K01981]
  132596074: 5S ribosomal RNA [K01981]
  132596075: 5S ribosomal RNA [K01981]
  132596076: 5S ribosomal RNA [K01981]
  132596077: 5S ribosomal RNA [K01981]
  132596078: 5S ribosomal RNA [K01981]
  132596079: 5S ribosomal RNA [K01981]
  132596080: 5S ribosomal RNA [K01981]
  132596081: 5S ribosomal RNA [K01981]
  132596082: 5S ribosomal RNA [K01981]
  132596083: 5S ribosomal RNA [K01981]
  132596084: 5S ribosomal RNA [K01981]
  132596085: 5S ribosomal RNA [K01981]
  132596086: 5S ribosomal RNA [K01981]
  132596091: 5S ribosomal RNA [K01981]
  132596092: 5S ribosomal RNA [K01981]
  132596093: 5S ribosomal RNA [K01981]
  132596094: 5S ribosomal RNA [K01981]
  132596095: 5S ribosomal RNA [K01981]
  132596096: 5S ribosomal RNA [K01981]
  132596097: 5S ribosomal RNA [K01981]
  132596098: 5S ribosomal RNA [K01981]
  132596099: 5S ribosomal RNA [K01981]
  132596100: 5S ribosomal RNA [K01981]
  132596101: 5S ribosomal RNA [K01981]
  132596102: 5S ribosomal RNA [K01981]
  132596103: 5S ribosomal RNA [K01981]
  132596104: 5S ribosomal RNA [K01981]
  132596105: 5S ribosomal RNA [K01981]
  132596106: 5S ribosomal RNA [K01981]
  132596107: 5S ribosomal RNA [K01981]
  132596108: 5S ribosomal RNA [K01981]
  132596109: 5S ribosomal RNA [K01981]
  132596110: 5S ribosomal RNA [K01981]
  132596111: 5S ribosomal RNA [K01981]

This pathway is Ribosome biogenesis in eukaryotes - Globicephala melas (long-finned pilot whale).
KEGG pathway gmf03008
